# Arginine and proline metabolism - Serratia fonticola GS2
KEGG pathway sfg00330
Organism: Serratia fonticola GS2 (Prokaryotes > Bacteria > Enterobacteria > Serratia)
Derived from the reference map by orthology, which does not show that the pathway is active here.
Class: Metabolism > Amino acid metabolism

[GABA biosynthesis, prokaryotes, putrescine => GABA (module M00136, complete in this genome)]
1. Putrescine => gamma-L-Glutamylputrescine. ATP + L-Glutamate + Putrescine <=> ADP + Orthophosphate + gamma-L-Glutamylputrescine (R07414, EC 6.3.1.11). Catalysed by gamma-glutamylputrescine synthase: AV650_14995, AV650_20605.
2. gamma-L-Glutamylputrescine => gamma-Glutamyl-gamma-aminobutyraldehyde. gamma-L-Glutamylputrescine + H2O + Oxygen <=> gamma-Glutamyl-gamma-aminobutyraldehyde + Ammonia + Hydrogen peroxide (R07415, EC 1.4.3.-). Catalysed by gamma-glutamylputrescine oxidase: AV650_00290, AV650_27130, AV650_20615.
3. gamma-Glutamyl-gamma-aminobutyraldehyde => 4-(L-gamma-Glutamylamino)butanoate. gamma-Glutamyl-gamma-aminobutyraldehyde + NAD+ + H2O <=> 4-(L-gamma-Glutamylamino)butanoate + NADH + H+ (R07417, EC 1.2.1.99). Catalysed by 4-(gamma-glutamylamino)butanal dehydrogenase: AV650_14980. Alternatively: gamma-Glutamyl-gamma-aminobutyraldehyde + NADP+ + H2O <=> 4-(L-gamma-Glutamylamino)butanoate + NADPH + H+ (R07418, EC 1.2.1.99). Catalysed by 4-(gamma-glutamylamino)butanal dehydrogenase: AV650_14980.
4. 4-(L-gamma-Glutamylamino)butanoate => 4-Aminobutanoate. 4-(L-gamma-Glutamylamino)butanoate + H2O <=> 4-Aminobutanoate + L-Glutamate (R07419, EC 3.5.1.94). Catalysed by gamma-glutamyl-gamma-aminobutyrate hydrolase: AV650_14990.

[Arginine succinyltransferase pathway, arginine => glutamate (module M00879, complete in this genome)]
1. L-Arginine => N2-Succinyl-L-arginine. Succinyl-CoA + L-Arginine <=> CoA + N2-Succinyl-L-arginine (R00832, EC 2.3.1.109). Catalysed by arginine N-succinyltransferase: AV650_19315.
2. N2-Succinyl-L-arginine => N2-Succinyl-L-ornithine. N2-Succinyl-L-arginine + 2 H2O <=> N2-Succinyl-L-ornithine + CO2 + 2 Ammonia (R04189, EC 3.5.3.23). Catalysed by succinylarginine dihydrolase: AV650_19305.
3. N2-Succinyl-L-ornithine => N-Succinyl-L-glutamate 5-semialdehyde. N2-Succinyl-L-ornithine + 2-Oxoglutarate <=> N-Succinyl-L-glutamate 5-semialdehyde + L-Glutamate (R04217, EC 2.6.1.81). Catalysed by succinylornithine aminotransferase: AV650_19320.
4. N-Succinyl-L-glutamate 5-semialdehyde => N-Succinyl-L-glutamate. N-Succinyl-L-glutamate 5-semialdehyde + NAD+ + H2O <=> N-Succinyl-L-glutamate + NADH + H+ (R05049, EC 1.2.1.71). Catalysed by succinylglutamic semialdehyde dehydrogenase: astD (AV650_19310).
5. N-Succinyl-L-glutamate => L-Glutamate. N-Succinyl-L-glutamate + H2O <=> L-Glutamate + Succinate (R00411, EC 3.5.1.96). Catalysed by succinylglutamate desuccinylase: AV650_19300.

[Polyamine biosynthesis, arginine => agmatine => putrescine => spermidine (module M00133, complete in this genome)]
1. L-Arginine => Agmatine. L-Arginine <=> Agmatine + CO2 (R00566, EC 4.1.1.19). Catalysed by arginine decarboxylase: AV650_03060, AV650_02530; arginine decarboxylase: AV650_25385.
2. Agmatine => Putrescine. Agmatine + H2O <=> Putrescine + Urea (R01157, EC 3.5.3.11). Catalysed by agmatinase: AV650_25360.
3. New starting compound: S-Adenosyl-L-methionine => S-Adenosylmethioninamine. S-Adenosyl-L-methionine + H+ <=> S-Adenosylmethioninamine + CO2 (R00178, EC 4.1.1.50). Catalysed by S-adenosylmethionine decarboxylase: AV650_08965, AV650_25530.
4. S-Adenosylmethioninamine + Putrescine => Spermidine. S-Adenosylmethioninamine + Putrescine <=> 5'-Methylthioadenosine + Spermidine (R01920, EC 2.5.1.16). Catalysed by spermidine synthase: AV650_25525.

[Proline biosynthesis, glutamate => proline (module M00015, complete in this genome)]
1. L-Glutamate => L-Glutamyl 5-phosphate. ATP + L-Glutamate <=> ADP + L-Glutamyl 5-phosphate (R00239, EC 2.7.2.11). Catalysed by glutamate 5-kinase: AV650_09185.
2. L-Glutamyl 5-phosphate => L-Glutamate 5-semialdehyde. L-Glutamate 5-semialdehyde + Orthophosphate + NADP+ <=> L-Glutamyl 5-phosphate + NADPH + H+ (R03313, EC 1.2.1.41). Catalysed by glutamate-5-semialdehyde dehydrogenase: AV650_09190.
3. L-Glutamate 5-semialdehyde <=> (S)-1-Pyrroline-5-carboxylate. L-Glutamate 5-semialdehyde <=> (S)-1-Pyrroline-5-carboxylate + H2O (R03314). Non-enzymatic.
4. (S)-1-Pyrroline-5-carboxylate <=> L-Proline. L-Proline + NADP+ <=> (S)-1-Pyrroline-5-carboxylate + NADPH + H+ (R01251, EC 1.5.1.2). Catalysed by pyrroline-5-carboxylate reductase: AV650_25815.

[Proline degradation, proline => glutamate (module M00970, complete in this genome)]
1. L-Proline => (S)-1-Pyrroline-5-carboxylate. L-Proline + Quinone <=> (S)-1-Pyrroline-5-carboxylate + Hydroquinone (R01253, EC 1.5.5.2). Catalysed by RHH-type transcriptional regulator, proline utilization regulon repressor / proline dehydrogenase / delta 1-pyrroline-5-carboxylate dehydrogenase: putA (AV650_19520).
2. (S)-1-Pyrroline-5-carboxylate <=> L-Glutamate 5-semialdehyde. L-Glutamate 5-semialdehyde <=> (S)-1-Pyrroline-5-carboxylate + H2O (R03314). Non-enzymatic.
3. L-Glutamate 5-semialdehyde => L-Glutamate. L-Glutamate 5-semialdehyde + NADP+ + H2O <=> L-Glutamate + NADPH + H+ (R13148, EC 1.2.1.88). Catalysed by RHH-type transcriptional regulator, proline utilization regulon repressor / proline dehydrogenase / delta 1-pyrroline-5-carboxylate dehydrogenase: putA.

[Further reactions]
- L-Arginine <=> Guanidinoacetate. L-Arginine + Glycine <=> L-Ornithine + Guanidinoacetate (R00565, EC 2.1.4.1). Catalysed by glycine amidinotransferase: AV650_20525.
- (S)-1-Pyrroline-5-carboxylate <=> L-Proline. L-Proline + NAD+ <=> (S)-1-Pyrroline-5-carboxylate + NADH + H+ (R01248, EC 1.5.1.2). Catalysed by pyrroline-5-carboxylate reductase: AV650_25815.
- L-Ornithine => Putrescine. L-Ornithine <=> Putrescine + CO2 (R00670, EC 4.1.1.17). Catalysed by ornithine decarboxylase: AV650_06075, AV650_25880.
- 4-Guanidinobutanamide => 4-Guanidinobutanoate. 4-Guanidinobutanamide + H2O <=> 4-Guanidinobutanoate + Ammonia (R03180, EC 3.5.1.4). Catalysed by amidase: AV650_00410, AV650_27250.
- 4-Aminobutanoate => 4-Guanidinobutanoate. L-Arginine + 4-Aminobutanoate <=> L-Ornithine + 4-Guanidinobutanoate (R01989, EC 2.1.4.1). Catalysed by glycine amidinotransferase: AV650_20525.
- 4-Aminobutyraldehyde => 4-Aminobutanoate. 4-Aminobutyraldehyde + NAD+ + H2O <=> 4-Aminobutanoate + NADH + H+ (R02549, EC 1.2.1.19). Catalysed by aminobutyraldehyde dehydrogenase: AV650_23635, AV650_23660.
- Putrescine => N-Acetylputrescine. Acetyl-CoA + Putrescine <=> CoA + N-Acetylputrescine (R01154, EC 2.3.1.57). Catalysed by diamine N-acetyltransferase: AV650_23075.
- Creatinine => N-Methylhydantoin. Creatinine + H2O <=> N-Methylhydantoin + Ammonia (R02922, EC 3.5.4.21). Catalysed by cytosine/creatinine deaminase: AV650_04805.
- L-Glutamate 5-semialdehyde => L-Glutamate. L-Glutamate 5-semialdehyde + NAD+ + H2O <=> L-Glutamate + NADH + H+ (R00245, EC 1.2.1.88). Catalysed by RHH-type transcriptional regulator, proline utilization regulon repressor / proline dehydrogenase / delta 1-pyrroline-5-carboxylate dehydrogenase: putA.
- (S)-1-Pyrroline-5-carboxylate => L-Glutamate. (S)-1-Pyrroline-5-carboxylate + NAD+ + 2 H2O <=> L-Glutamate + NADH + H+ (R00707, EC 1.2.1.88). Catalysed by RHH-type transcriptional regulator, proline utilization regulon repressor / proline dehydrogenase / delta 1-pyrroline-5-carboxylate dehydrogenase: putA.
- L-1-Pyrroline-3-hydroxy-5-carboxylate => Hydroxyproline. Hydroxyproline + NAD+ <=> L-1-Pyrroline-3-hydroxy-5-carboxylate + NADH + H+ (R03291, EC 1.5.1.2). Catalysed by pyrroline-5-carboxylate reductase: AV650_25815.
- L-1-Pyrroline-3-hydroxy-5-carboxylate => Hydroxyproline. Hydroxyproline + NADP+ <=> L-1-Pyrroline-3-hydroxy-5-carboxylate + NADPH + H+ (R03293, EC 1.5.1.2). Catalysed by pyrroline-5-carboxylate reductase: AV650_25815.
- L-4-Hydroxyglutamate semialdehyde => L-erythro-4-Hydroxyglutamate. L-erythro-4-Hydroxyglutamate + NADH + H+ <=> L-4-Hydroxyglutamate semialdehyde + NAD+ + H2O (R05051, EC 1.2.1.88). Catalysed by RHH-type transcriptional regulator, proline utilization regulon repressor / proline dehydrogenase / delta 1-pyrroline-5-carboxylate dehydrogenase: putA.
- L-erythro-4-Hydroxyglutamate => (4R)-4-Hydroxy-2-oxoglutarate. L-erythro-4-Hydroxyglutamate + 2-Oxoglutarate <=> (4R)-4-Hydroxy-2-oxoglutarate + L-Glutamate (R05052, EC 2.6.1.1). Catalysed by aspartate aminotransferase: AV650_13380.
- L-1-Pyrroline-3-hydroxy-5-carboxylate => L-erythro-4-Hydroxyglutamate. L-1-Pyrroline-3-hydroxy-5-carboxylate + NAD+ + 2 H2O <=> L-erythro-4-Hydroxyglutamate + NADH + H+ (R04444, EC 1.2.1.88). Catalysed by RHH-type transcriptional regulator, proline utilization regulon repressor / proline dehydrogenase / delta 1-pyrroline-5-carboxylate dehydrogenase: putA.
- L-1-Pyrroline-3-hydroxy-5-carboxylate => L-erythro-4-Hydroxyglutamate. L-1-Pyrroline-3-hydroxy-5-carboxylate + NADP+ + 2 H2O <=> L-erythro-4-Hydroxyglutamate + NADPH + H+ (R04445, EC 1.2.1.88). Catalysed by RHH-type transcriptional regulator, proline utilization regulon repressor / proline dehydrogenase / delta 1-pyrroline-5-carboxylate dehydrogenase: putA.
- Peptide => L-Proline. Peptide + H2O <=> L-Proline + Peptide (R00135, EC 3.4.11.5). Catalysed by proline iminopeptidase: AV650_19065.

[Compounds on the reference map, across all species]
Peptide; S-Adenosyl-L-methionine; Pyruvate; L-Glutamate; Glyoxylate; L-Arginine; L-Ornithine; Urea; Putrescine; L-Proline; Agmatine; Sarcosine; p-Coumaroyl-CoA; Creatine; Spermidine; 4-Aminobutanoate; Feruloyl-CoA; 5-Aminopentanoate; N-Carbamoylputrescine; L-Aspartate 4-semialdehyde; Nitric oxide; 4-Aminobutyraldehyde; Guanidinoacetate; Spermine; D-Proline; Creatinine; Homocarnosine; 1,3-Diaminopropane; 4-Guanidinobutanoate; N-Carbamoylsarcosine; 5-Amino-2-oxopentanoic acid; S-Adenosylmethioninamine; Hydroxyproline; L-Glutamate 5-semialdehyde; N-Acetyl-L-glutamate 5-semialdehyde; Nopaline; Phosphocreatine; N-Methylhydantoin; 4-Guanidinobutanal; N-Acetylputrescine; 4-Acetamidobutanoate; 4-Guanidinobutanamide; Phosphoguanidinoacetate; L-Glutamyl 5-phosphate; N2-Succinyl-L-arginine; Norspermidine; N2-Succinyl-L-ornithine; 1-Pyrroline-2-carboxylate; 5-Guanidino-2-oxopentanoate; (S)-1-Pyrroline-5-carboxylate; Octopine; L-1-Pyrroline-3-hydroxy-5-carboxylate; trans-3-Hydroxy-L-proline; N-Succinyl-L-glutamate; N-Succinyl-L-glutamate 5-semialdehyde; N(omega)-Hydroxyarginine; N4-Acetylaminobutanal; L-4-Hydroxyglutamate semialdehyde; L-Arginine phosphate; (4R)-4-Hydroxy-2-oxoglutarate; L-erythro-4-Hydroxyglutamate; Feruloylputrescine; gamma-L-Glutamylputrescine; gamma-Glutamyl-gamma-aminobutyraldehyde; 4-(L-gamma-Glutamylamino)butanoate; Carboxyspermidine; Carboxynorspermidine; p-Coumaroylputrescine; cis-3-Hydroxy-L-proline; N1-(3-Aminopropyl)agmatine; N1-[(S)-3-amino-3-carboxypropyl]agmatine

[Modules complete in this genome]
- Polyamine biosynthesis, arginine => agmatine => putrescine => spermidine (M00133)
- GABA biosynthesis, prokaryotes, putrescine => GABA (M00136)
- Proline biosynthesis, glutamate => proline (M00015)
- Arginine succinyltransferase pathway, arginine => glutamate (M00879)
- Proline degradation, proline => glutamate (M00970)

[Related pathways]
- Citrate cycle (TCA cycle); Arginine biosynthesis; Alanine, aspartate and glutamate metabolism; Glycine, serine and threonine metabolism; Cysteine and methionine metabolism; Lysine degradation; beta-Alanine metabolism; D-Amino acid metabolism; Glutathione metabolism; Glyoxylate and dicarboxylate metabolism; Butanoate metabolism; Pantothenate and CoA biosynthesis
